Tricarboxylic acid cycle in Acetobacter orientalis

Class: Carbohydrate metabolism. Proteins placed by automatic annotation (unreviewed entries).

Sub-pathway: fumarate from succinate (eukaryal route)
Step 1 of 1: succinate dehydrogenase (EC 1.3.5.1). Genes: Abor_013_110 (A0A252A2I4), Abor_013_111 (A0A252B6M1)
  a quinone + succinate = fumarate + a quinol [RHEA:40523]

Sub-pathway: (S)-malate from fumarate
Step 1 of 1: fumarate hydratase (EC 4.2.1.2). Genes: fumC (Abor_024_022, A0A0D6NLV1)
  (S)-malate = fumarate + H2O [RHEA:12460]

Sub-pathway: oxaloacetate from (S)-malate (quinone route)
Step 1 of 1: malate dehydrogenase (quinone) (EC 1.1.5.4). Genes: mqo (Abor_024_147, A0A0D6NM75)
  (S)-malate + a quinone = a quinol + oxaloacetate [RHEA:46012]

Sub-pathway: isocitrate from oxaloacetate
Step 1 of 2: citrate synthase (unknown stereospecificity) (EC 2.3.3.16); citrate (Si)-synthase (EC 2.3.3.1). Genes: Abor_024_059 (A0A252C9G4)
  oxaloacetate + acetyl-CoA + H2O = citrate + CoA + H(+) [RHEA:16845]
Step 1 of 2: citrate synthase (unknown stereospecificity) (EC 2.3.3.16); citrate (Si)-synthase (EC 2.3.3.1); 2-methylcitrate synthase (EC 2.3.3.5). Genes: Abor_031_020 (A0A0D6NLD5)
  oxaloacetate + acetyl-CoA + H2O = citrate + CoA + H(+) [RHEA:16845]
  propanoyl-CoA + oxaloacetate + H2O = (2S,3S)-2-methylcitrate + CoA + H(+) [RHEA:23780]
Step 2 of 2: aconitate hydratase (EC 4.2.1.3); 2-methylisocitrate dehydratase (EC 4.2.1.99). Genes: Abor_007_081 (A0A0D6NIA9)
  citrate = D-threo-isocitrate [RHEA:10336]
  (2S,3R)-3-hydroxybutane-1,2,3-tricarboxylate = 2-methyl-cis-aconitate + H2O [RHEA:17941]

Not placed at a step:
Other members. Genes: Abor_013_109 (A0A252A2J2)
